# PDSS2
Organism: Homo sapiens

Predicted complexes listed under this subunit:
FDPS, PDSS2 [hu.MAP3]
MCCD1, PDSS2 [hu.MAP3]
MCCD1, PDSS2, FMC1 [hu.MAP3]
GSTT2, THEM4, PDSS2 [hu.MAP2]
FDPS, FIGNL1, PDSS2 [hu.MAP3]
GSTT2, LBH, THEM4, PDSS2 [hu.MAP3]
FDPS, MCCD1, PDSS2, FMC1 [hu.MAP3]
OXLD1, PDSS2, TRMT2B, MTG2 [hu.MAP]
MCCD1, OXLD1, PDSS2, FMC1 [hu.MAP3]
OXLD1, PDSS2, TRMT2B, MOCS1 [hu.MAP]
GSTT2, THEM4, PDSS2, ACAD9 [hu.MAP2]
ALAS1, FPGS, THEM4, PDSS1, PDSS2 [hu.MAP3]
MCCD1, PDSS1, PDSS2, ACAD9, MTRF1L [hu.MAP3]
OXLD1, PDSS2, TRMT2B, FMC1, MTG2, MOCS1 [hu.MAP]
GSTT2, MCCD1, LBH, THEM4, PDSS1, PDSS2 [hu.MAP3]
GSTT2, THEM4, PDSS1, PDSS2, COA1, ACAD9 [hu.MAP2]